A KEGG organism pathway
Organism: Rana temporaria (common frog) (Eukaryotes > Animals > Amphibians > Anura)
Derived from the reference map by orthology, which does not show that the pathway is active here.

## Interactions and regulation (reference wiring, genes placed by orthology)
  Key: -> activation, -| inhibition, => induced expression, =| repressed expression, --- binding, -+- dissociation, ..> indirect effect, -/- lost interaction, ... state change.
  the complex of EEA1 + RAB5A group (RAB5A, RAB5B, RAB5C, 120943834 [RAB5B]) --- PIK3C3
  the complex of DYNC1H1 group (DYNC1H1, DYNC2H1, DYNC1I1, DYNC1I2, DYNC1LI2, DYNC1LI1, 120922022 [DYNC1LI]) + RAB7A/120913182 [RAB7A] + RILP --- the complex of TUBA8 group (TUBA8, 120927276 [TUBA], 120929568 [TUBA], 120929571 [TUBA], 120929572 [TUBA], 120931650 [TUBA], 120931651 [TUBA], 120944186 [TUBA], 120944191 [TUBA], 120944192 [TUBA], 120944193 [TUBA], 120944194 [TUBA], 120944195 [TUBA]) + TUBB group (TUBB, TUBB3, TUBB1, TUBB4A, TUBB6, 120909913 [TUBB], 120913947 [TUBB], 120913948 [TUBB], 120940662 [TUBB])
  TUBA8 group --- TUBB group

## Genes
  PIK3C3 (120926316): phosphatidylinositol 3-kinase catalytic subunit type 3 isoform X1 [K00914; EC 2.7.1.137]
  120943775: 1-phosphatidylinositol 3-phosphate 5-kinase-like isoform X1 [K00921; EC 2.7.1.150]
  PIK3CD (120915689): phosphatidylinositol 4,5-bisphosphate 3-kinase catalytic subunit delta isoform [K00922; EC 2.7.1.153]
  PIK3CB (120936566): phosphatidylinositol 4,5-bisphosphate 3-kinase catalytic subunit beta isoform isoform X1 [K00922; EC 2.7.1.153]
  PIK3CA (120936771): phosphatidylinositol 4,5-bisphosphate 3-kinase catalytic subunit alpha isoform [K00922; EC 2.7.1.153]
  ALPL (120921966): alkaline phosphatase, tissue-nonspecific isozyme [K01077; EC 3.1.3.1]
  120935690: alkaline phosphatase-like [K01077; EC 3.1.3.1]
  120935691: alkaline phosphatase-like [K01077; EC 3.1.3.1]
  120936904: alkaline phosphatase, tissue-nonspecific isozyme-like isoform X1 [K01077; EC 3.1.3.1]
  120936905: alkaline phosphatase, tissue-nonspecific isozyme-like [K01077; EC 3.1.3.1]
  120909938: mast cell protease 1A-like [K01319; EC 3.4.21.20]
  CTSB (120936191): cathepsin B [K01363; EC 3.4.22.1]
  120931432: zingipain-2-like [K01365; EC 3.4.22.15]
  120931433: zingipain-2-like [K01365; EC 3.4.22.15]
  120931434: ervatamin-C-like [K01365; EC 3.4.22.15]
  120931563: cathepsin S-like [K01365; EC 3.4.22.15]
  120942021: procathepsin L-like [K01365; EC 3.4.22.15]
  120942037: procathepsin L-like [K01365; EC 3.4.22.15]
  120920090: cathepsin S-like [K01368; EC 3.4.22.27]
  120920158: cathepsin S-like [K01368; EC 3.4.22.27]
  120920159: cathepsin S-like isoform X1 [K01368; EC 3.4.22.27]
  120920357: cathepsin S-like [K01368; EC 3.4.22.27]
  120921060: cathepsin K-like isoform X1 [K01371; EC 3.4.22.38]
  120921061: cathepsin K-like [K01371; EC 3.4.22.38]
  120916518: cathepsin D-like [K01379; EC 3.4.23.5]
  120917294: cathepsin D-like [K01379; EC 3.4.23.5]
  120917295: cathepsin D-like [K01379; EC 3.4.23.5]
  MMP9 (120918563): matrix metalloproteinase-9 isoform X1 [K01403; EC 3.4.24.35]
  ELSPBP1 (120945126): epididymal sperm-binding protein 1 isoform X1 [K01403; EC 3.4.24.35]
  DNM1 (120914209): dynamin-1 isoform X1 [K01528; EC 3.6.5.5]
  DNM3 (120945751): dynamin-3 [K01528; EC 3.6.5.5]
  ATP6V1H (120940990): V-type proton ATPase subunit H isoform X1 [K02144]
  120920858: V-type proton ATPase catalytic subunit A-like [K02145; EC 7.1.2.2]
  ATP6V1A (120928065): V-type proton ATPase catalytic subunit A [K02145; EC 7.1.2.2]
  120917631: V-type H+-transporting ATPase subunit d [K02146]
  ATP6V0D2 (120941258): V-type proton ATPase subunit d 2 [K02146]
  ATP6V1B1 (120924554): V-type proton ATPase subunit B, kidney isoform [K02147]
  ATP6V1B2 (120933121): V-type proton ATPase subunit B, brain isoform [K02147]
  ATP6V1C2 (120936338): V-type proton ATPase subunit C 2 [K02148]
  ATP6V1C1 (120941439): V-type proton ATPase subunit C 1 [K02148]
  ATP6V1D (120921194): V-type proton ATPase subunit D [K02149]
  ATP6V1E1 (120932719): V-type proton ATPase subunit E 1 [K02150]
  120916070: V-type H+-transporting ATPase subunit F [K02151]
  ATP6V1F (120931617): V-type proton ATPase subunit F [K02151]
  ATP6V1G1 (120913188): V-type proton ATPase subunit G 1 [K02152]
  ATP6V1G2 (120913259): V-type proton ATPase subunit G 2 [K02152]
  ATP6V1G3 (120945590): V-type proton ATPase subunit G 3 [K02152]
  ATP6V0E1 (120932276): V-type proton ATPase subunit e 1 [K02153]
  120946677: V-type H+-transporting ATPase subunit e [K02153]
  TCIRG1 (120909274): V-type proton ATPase 116 kDa subunit a3 [K02154]
  ATP6V0A1 (120919045): V-type proton ATPase 116 kDa subunit a1 isoform X1 [K02154]
  ATP6V0A4 (120932747): V-type proton ATPase 116 kDa subunit a [K02154]
  ATP6V0A2 (120934673): V-type proton ATPase 116 kDa subunit a2 [K02154]
  ATP6V0C (120943367): V-type proton ATPase 16 kDa proteolipid subunit [K02155]
  PIK3R2 (120916053): phosphatidylinositol 3-kinase regulatory subunit beta [K02649]
  120923203: phosphoinositide-3-kinase regulatory subunit alpha/beta/delta [K02649]
  PIK3R1 (120928855): phosphatidylinositol 3-kinase regulatory subunit alpha isoform X1 [K02649]
  ATP6V0B (120946149): V-type proton ATPase 21 kDa proteolipid subunit [K03661]
  ATP6AP1 (120913928): V-type proton ATPase subunit S1 [K03662]
  120931843: V-type H+-transporting ATPase S1 subunit [K03662]
  120933443: complement C3-like [K03990]
  120909059: pulmonary surfactant-associated protein D-like [K03991]
  120909339: pulmonary surfactant-associated protein D-like [K03991]
  120909340: pulmonary surfactant-associated protein D-like [K03991]
  120943487: Ras-related C3 botulinum toxin substrate 1 [K04392]
  120943488: Ras-related C3 botulinum toxin substrate 1 [K04392]
  DCTN1 (120924663): dynactin subunit 1 isoform X1 [K04648]
  COMP (120913194): cartilage oligomeric matrix protein [K04659]
  THBS4 (120929244): thrombospondin-4 [K04659]
  THBS2 (120937577): thrombospondin-2 [K04659]
  CFTR (120931865): LOW QUALITY PROTEIN: cystic fibrosis transmembrane conductance regulator [K05031; EC 5.6.1.6]
  120924276: toll-like receptor 1 [K05398]
  TAP1 (120914285): antigen peptide transporter 1 [K05653; EC 7.4.2.14]
  TAP2 (120914284): antigen peptide transporter 2 [K05654; EC 7.4.2.14]
  ACTG1 (120919014): actin, cytoplasmic 2 [K05692]
  ACTB (120943679): actin, cytoplasmic 1 [K05692]
  120940052: integrin beta-1-A-like [K05719]
  120940053: integrin beta-1-A-like [K05719]
  120940054: integrin beta-1-A isoform X1 [K05719]
  SYK (120941491): tyrosine-protein kinase SYK isoform X1 [K05855; EC 2.7.10.2]
  CD36 (120931738): platelet glycoprotein 4 [K06259]
  120942724: uncharacterized protein LOC120942724 [K06461]
  120942900: integrin alpha-M-like [K06461]
  ITGB2 (120943848): integrin beta-2 [K06464]
  ITGA2 (120928209): integrin alpha-2 [K06481]
  ITGA5 (120929370): integrin alpha-5 [K06484]
  ITGAV (120913140): integrin alpha-V [K06487]
  ITGB3 (120919174): integrin beta-3 [K06493]
  CD63 (120929555): CD63 antigen [K06497]
  120944289: CD63 antigen-like [K06497]
  LAMP2 (120913753): lysosome-associated membrane glycoprotein 2 isoform X1 [K06528]
  LAMP1 (120926387): lysosome-associated membrane glycoprotein 1 [K06528]
  MSR1 (120922400): macrophage scavenger receptor types I and II [K06558]
  MRC2 (120918964): C-type mannose receptor 2 [K06560]
  120939983: macrophage mannose receptor 1-like [K06560]
  120939984: macrophage mannose receptor 1-like [K06560]
  PLA2R1 (120944079): secretory phospholipase A2 receptor isoform X1 [K06560]
  120930913: perlucin-like protein isoform X1 [K06563]
  120931037: hepatic lectin-like [K06563]
  120933210: hepatic lectin-like isoform X1 [K06563]
  120933212: CD209 antigen-like protein C isoform X1 [K06563]
  120933214: perlucin-like protein [K06563]
  120933259: hepatic lectin-like isoform X1 [K06563]
  ITGB5 (120944288): integrin beta-5 [K06588]
  120914265: BOLA class I histocompatibility antigen, alpha chain BL3-6-like [K06751]
  120914296: class I histocompatibility antigen, F10 alpha chain-like [K06751]
  120914303: RLA class II histocompatibility antigen, DP alpha-1 chain-like [K06752]
  SEC61G (120940363): protein transport protein Sec61 subunit gamma [K07342]
  120927276: tubulin alpha-1 chain-like [K07374]
  120929568: tubulin alpha chain [K07374]
  120929571: tubulin alpha-1B chain [K07374]
  120929572: tubulin alpha-1A chain [K07374]
  120931650: tubulin alpha-3 chain-like [K07374]
  120931651: tubulin alpha-8 chain-like [K07374]
  TUBA8 (120932724): tubulin alpha-8 chain [K07374]
  120944186: tubulin alpha-1D chain-like [K07374]
  120944191: tubulin alpha-1D chain-like [K07374]
  120944192: tubulin alpha-1D chain-like [K07374]
  120944193: tubulin alpha-1D chain-like [K07374]
  120944194: tubulin alpha-1D chain-like [K07374]
  120944195: tubulin alpha chain-like isoform X1 [K07374]
  120909913: tubulin beta-4B chain-like [K07375]
  TUBB (120913500): tubulin beta chain [K07375]
  120913947: tubulin beta-4B chain-like [K07375]
  120913948: tubulin beta-4B chain [K07375]
  TUBB3 (120916856): tubulin beta-3 chain [K07375]
  TUBB1 (120918211): tubulin beta-1 chain isoform X1 [K07375]
  TUBB4A (120933435): tubulin beta-4A chain [K07375]
  120940662: tubulin beta-2B chain [K07375]
  TUBB6 (120940856): tubulin beta-6 chain [K07375]
  RAC2 (120945320): ras-related C3 botulinum toxin substrate 2 [K07860]
  RAB27A (120931362): Ras-related protein Rab-27A [K07885]
  RAB27B (120926939): Ras-related protein Rab-27B [K07886]
  RAB5A (120940247): Ras-related protein Rab-5A [K07887]
  RAB5B (120929527): Ras-related protein Rab-5B [K07888]
  120943834: Ras-related protein Rab-5B [K07888]
  RAB5C (120918456): Ras-related protein Rab-5C [K07889]
  120913182: Ras-related protein Rab-7A [K07897; EC 3.6.5.2]
  RAB7A (120945095): ras-related protein Rab-7a [K07897; EC 3.6.5.2]
  120917816: cytochrome b-245, alpha polypeptide [K08009]
  NCF2 (120945832): neutrophil cytosolic factor 2 [K08010]
  NCF1 (120926592): neutrophil cytosolic factor 1 [K08011]
  NCF4 (120945335): neutrophil cytosolic factor 4 [K08012]
  CANX (120932528): calnexin isoform X1 [K08054]
  CALR (120933333): calreticulin [K08057]
  120944872: calreticulin-like [K08057]
  PIK3R4 (120940281): phosphoinositide 3-kinase regulatory subunit 4 [K08333; EC 2.7.11.1]
  ATG12 (120915241): ubiquitin-like protein ATG12 isoform X1 [K08336]
  ATG7 (120945281): ubiquitin-like modifier-activating enzyme ATG7 isoform X1 [K08337]
  ATG5 (120937170): autophagy protein 5 isoform X1 [K08339]
  GABARAPL2 (120917945): gamma-aminobutyric acid receptor-associated protein-like 2 [K08341]
  GABARAPL1 (120947034): gamma-aminobutyric acid receptor-associated protein-like 1 [K08341]
  ATG4A (120913728): cysteine protease ATG4A [K08342; EC 3.4.22.-]
  ATG4D (120924683): cysteine protease ATG4D [K08342; EC 3.4.22.-]
  ATG4B (120936496): cysteine protease ATG4B [K08342; EC 3.4.22.-]
  ATG4C (120946074): cysteine protease ATG4C [K08342; EC 3.4.22.-]
  ATG3 (120927400): ubiquitin-like-conjugating enzyme ATG3 [K08343]
  STX7 (120920550): syntaxin-7 [K08488]
  STX18 (120924446): syntaxin 18 [K08492]
  SNAP23 (120920024): synaptosomal-associated protein 23 [K08508]
  VAMP7 (120913587): vesicle-associated membrane protein 7 isoform X1 [K08515]
  SEC22B (120945498): vesicle transport protein SEC22 [K08517]
  SEC61B (120940467): protein transport protein Sec61 subunit beta [K09481]
  COLEC12 (120940907): collectin sub-family member 12 [K10062]
  120909065: pulmonary surfactant-associated protein A-like [K10067]
  M6PR (120946927): cation-dependent mannose-6-phosphate receptor [K10089]
  120918425: ficolin-1-like [K10104]
  TLR2 (120920062): toll-like receptor 2 [K10159]
  120920265: toll-like receptor 2 [K10159]
  120920459: toll-like receptor 2 [K10159]
  CD14 (120932459): monocyte differentiation antigen CD14 [K10159]
  TLR4 (120913060): toll-like receptor 4 [K10160]
  120924275: toll-like receptor 6 [K10169]
  DYNC1H1 (120920662): cytoplasmic dynein 1 heavy chain 1 isoform X1 [K10413]
  DYNC2H1 (120928206): cytoplasmic dynein 2 heavy chain 1 [K10414]
  DYNC1I1 (120939885): cytoplasmic dynein 1 intermediate chain 1 isoform X1 [K10415]
  DYNC1I2 (120944019): cytoplasmic dynein 1 intermediate chain 2 isoform X1 [K10415]
  DYNC1LI2 (120918001): cytoplasmic dynein 1 light intermediate chain 2 [K10416]
  120922022: cytoplasmic dynein 1 light intermediate chain 2-like [K10416]
  DYNC1LI1 (120940307): cytoplasmic dynein 1 light intermediate chain 1 [K10416]
  DYNC2LI1 (120937959): cytoplasmic dynein 2 light intermediate chain 1 [K10417]
  DYNLL2 (120927284): dynein light chain 2, cytoplasmic [K10418]
  DYNLL1 (120937172): dynein light chain 1, cytoplasmic [K10418]
  DYNLRB2 (120917712): dynein light chain roadblock-type 2 [K10419]
  DYNLRB1 (120918694): dynein light chain roadblock-type 1 [K10419]
  DYNLT3 (120927447): dynein light chain Tctex-type 3 [K10420]
  DYNLT1 (120937375): dynein light chain Tctex-type 1 [K10420]
  DCTN2 (120929461): dynactin subunit 2 isoform X1 [K10424]
  DCTN3 (120924639): dynactin subunit 3 [K10425]
  DCTN4 (120932563): dynactin subunit 4 isoform X1 [K10426]
  DCTN5 (120943309): dynactin subunit 5 [K10427]
  DCTN6 (120914115): dynactin subunit 6 [K10428]
  120917582: microtubule-associated proteins 1A\/1B light chain 3C-like [K10435]
  MAP1LC3B (120917830): microtubule-associated proteins 1A/1B light chain 3B [K10435]
  MAP1LC3A (120918695): microtubule-associated proteins 1A/1B light chain 3A [K10435]
  MAP1LC3C (120935435): microtubule-associated proteins 1A/1B light chain 3C [K10435]
  120927532: myeloperoxidase-like [K10789; EC 1.11.2.2]
  120927666: myeloperoxidase-like isoform X1 [K10789; EC 1.11.2.2]
  120927668: myeloperoxidase-like [K10789; EC 1.11.2.2]
  120927671: eosinophil peroxidase-like [K10789; EC 1.11.2.2]
  SEC61A1 (120945103): protein transport protein Sec61 subunit alpha [K10956]
  120931217: aminopeptidase N-like [K11140; EC 3.4.11.2]
  ANPEP (120931218): aminopeptidase N [K11140; EC 3.4.11.2]
  HGS (120918931): hepatocyte growth factor-regulated tyrosine kinase substrate [K12182]
  EEA1 (120932043): early endosome antigen 1 [K12478]
  NOS1 (120932977): nitric oxide synthase, brain [K13240; EC 1.14.13.39]
  STX4 (120943011): syntaxin 4 [K13502]
  120922625: vesicle-associated membrane protein 2 [K13504]
  VAMP2 (120933521): vesicle-associated membrane protein 2 [K13504]
  VAMP3 (120915729): vesicle-associated membrane protein 3 [K13505]
  STX12 (120926933): syntaxin 12/13 [K13813]
  CORO1A (120943076): coronin-1A [K13882]
  RILP (120927603): Rab-interacting lysosomal protein [K13883]
  120944465: macrophage receptor with collagenous structure [K13884]
  SCARB1 (120935010): scavenger receptor class B, member 1 [K13885]
  120913970: lysozyme C-1-like [K13915; EC 3.2.1.17]
  LYZ (120931990): lysozyme C [K13915; EC 3.2.1.17]
  120933268: lysozyme C-1-like [K13915; EC 3.2.1.17]
  120935281: lysozyme C-1-like [K13915; EC 3.2.1.17]
  120946017: lysozyme C-2-like [K13915; EC 3.2.1.17]
  120915641: serum albumin [K16141]
  ACTR1A (120946996): alpha-centractin [K16575]
  ACTR10 (120921103): actin-related protein 10 [K16576]
  THBS1 (120920536): thrombospondin-1 [K16857]
  ATG16L1 (120936525): autophagy-related protein 16-1 isoform X1 [K17890]
  RUBCN (120936894): run domain Beclin-1-interacting and cysteine-rich domain-containing protein isoform X1 [K19330]
  RABGEF1 (120927673): Rab5 GDP/GTP exchange factor [K20131]
  120939869: Rab5 GDP/GTP exchange factor [K20131]
  OSBPL2 (120919158): oxysterol-binding protein-related protein 2 [K20174]
  OSBPL1A (120940930): oxysterol-binding protein-related protein 1 isoform X1 [K20174]
  VPS11 (120915165): vacuolar protein sorting-associated protein 11 homolog [K20179]
  VPS16 (120943675): vacuolar protein sorting-associated protein 16 homolog isoform X1 [K20180]
  VPS18 (120920962): vacuolar protein sorting-associated protein 18 homolog [K20181]
  VPS33A (120933785): vacuolar protein sorting-associated protein 33A [K20182]
  VPS39 (120920824): vam6/Vps39-like protein [K20183]
  VPS41 (120940380): vacuolar protein sorting-associated protein 41 homolog [K20184]
  MON1B (120913903): vacuolar fusion protein MON1 [K20195]
  MON1A (120944981): vacuolar fusion protein MON1 [K20195]
  ATG16L2 (120928785): protein Atg16l2 [K20868]
  UVRAG (120928928): UV radiation resistance-associated gene protein isoform X1 [K21249]
  CYBB (120926504): NADPH oxidase 2 [K21421; EC 1.-.-.-]
  DNM2 (120933309): dynamin-2 isoform X1 [K23484; EC 3.6.5.5]
  CCZ1 (120943477): vacuolar fusion protein CCZ1, animal type [K27045]
  GAPVD1 (120913210): GTPase-activating protein and VPS9 domain-containing protein 1 [K27566]

The pathway described above: Phagosome - Rana temporaria (common frog)
KEGG pathway rtem04145
Class: Cellular Processes > Transport and catabolism

Phagocytosis is the process of taking in relatively large particles by a cell, and is a central mechanism in the tissue remodeling, inflammation, and defense against infectious agents. A phagosome is formed when the specific receptors on the phagocyte surface recognize ligands on the particle surface. After formation, nascent phagosomes progressively acquire digestive characteristics. This maturation of phagosomes involves regulated interaction with the other membrane organelles, including recycling endosomes, late endosomes and lysosomes. The fusion of phagosomes and lysosomes releases toxic products that kill most bacteria and degrade them into fragments. However, some bacteria have strategies to escape the bactericidal mechanisms associated with phagocytosis and survive within host phagocytes.
